Organism: Algibacter lectus. Proteins placed by automatic annotation (unreviewed entries).

Sub-pathway: adenosylcobalamin from cob(II)yrinate a,c-diamide
Step 2 of 7: corrinoid adenosyltransferase (EC 2.5.1.17). Genes: DFQ06_0094 (A0A090X6Q1)
  2 cob(II)yrinate a,c diamide + reduced [electron-transfer flavoprotein] + 2 ATP = 2 adenosylcob(III)yrinate a,c-diamide + 2 triphosphate + oxidized [electron-transfer flavoprotein] + 3 H(+) [RHEA:11528]
  2 cob(II)alamin + reduced [electron-transfer flavoprotein] + 2 ATP = 2 adenosylcob(III)alamin + 2 triphosphate + oxidized [electron-transfer flavoprotein] + 3 H(+) [RHEA:28671]

Pathway: adenosylcobalamin biosynthesis (cofactor biosynthesis) in Algibacter lectus.
